Exopolysaccharide biosynthesis - Aminobacter aminovorans
KEGG pathway aak00543
Organism: Aminobacter aminovorans (Prokaryotes > Bacteria > Alphaproteobacteria > Aminobacter)
Derived from the reference map by orthology, which does not show that the pathway is active here.
Class: Metabolism > Glycan biosynthesis and metabolism

Extracellular polysaccharides or exopolysaccharides (EPS) are diverse macromolecules synthesized by microorganisms and secreted into the surrounding environment. Major parts of biofilms for bacterial communities are formed by exopolysaccharides, such as colonic acid, alginate, Psl polysaccharide, poly-N-acetyl-glucosamine and vibrio polysaccharide. Other examples of EPSs include amylovoran and stewartan in plant-pathogenic bacteria, as well as industrially used xanthan.

Genes:
AA2016_1053: Colanic acid biosynthesis glycosyl transferase [K16703; EC 2.4.-.-]
AA2016_3286: serine O-acetyltransferase [K00640; EC 2.3.1.30]
AA2016_1046: exopolysaccharide biosynthesis protein [K16566]
AA2016_1057: Succinoglycan biosynthesis protein exoa [K16557; EC 2.4.-.-]
AA2016_1056: Glycosyltransferase, succinoglycan biosynthesis protein ExoL [K16558; EC 2.-.-.-]
AA2016_1058: Glycosyl transferase family A [K16556; EC 2.4.-.-]
AA2016_1059: glycosyl transferase [K16555; EC 2.4.-.-]
AA2016_1048: glycosyl transferase family A [K16564; EC 2.4.-.-]
